Ac/N-end rule pathway in Fragilariopsis cylindrus
Subsystem of 16bestgem Fragilariopsis cylindrus, a genome-scale metabolic model of Fragilariopsis cylindrus. It holds 21 reactions and 19 genes.

1. RXN-17850
   an N-terminal-L-methionyl-L-asparaginyl-[protein] + acetyl-CoA => an N-terminal-Nα-acetyl-L-methionyl-L-asparaginyl-[protein] + CoA + H+  (cytosol)
   Genes: FRACYDRAFT_191829

2. RXN-17851
   an N-terminal-L-methionyl-L-glutaminyl-[protein] + acetyl-CoA => an N-terminal Nα-acetyl-L-methionyl-L-glutaminyl-[protein] + CoA + H+  (cytosol)
   Genes: FRACYDRAFT_191829

3. RXN-17852
   an N-terminal-L-methionyl-L-aspartyl-[protein] + acetyl-CoA => an N-terminal-Nα-acetyl-L-methionyl-L-aspartyl-[protein] + CoA + H+  (cytosol)
   Genes: FRACYDRAFT_191829

4. RXN-17853
   an N-terminal-L-methionyl-L-glutamyl-[protein] + acetyl-CoA => an N-terminal Nα-acetyl-L-methionyl-L-glutamyl-[protein] + CoA + H+  (cytosol)
   Genes: FRACYDRAFT_191829

5. RXN-17854
   acetyl-CoA + an N-terminal-L-methionyl-L-leucyl-[protein] => H+ + an N-terminal Nα-acetyl-L-methionyl-L-leucyl-[protein] + CoA  (cytosol)
   Genes: (FRACYDRAFT_238932) or (FRACYDRAFT_267234) or (FRACYDRAFT_269632) or (FRACYDRAFT_232112) or (FRACYDRAFT_159425) or (FRACYDRAFT_209088) or (FRACYDRAFT_191829) or (FRACYDRAFT_263042 and FRACYDRAFT_201686)

6. RXN-17855
   acetyl-CoA + an N-terminal-L-methionyl-L-isoleucyl-[protein] => an N-terminal Nα-acetyl-L-methionyl-L-isoleucyl-[protein] + CoA + H+  (cytosol)
   Genes: (FRACYDRAFT_267234) or (FRACYDRAFT_269632) or (FRACYDRAFT_209088) or (FRACYDRAFT_191829) or (FRACYDRAFT_263042 and FRACYDRAFT_201686)

7. RXN-17856
   acetyl-CoA + an N-terminal-L-methionyl-L-phenylalanyl-[protein] => an N-terminal Nα-acetyl-L-methionyl-L-phenylalanyl-[protein] + CoA + H+  (cytosol)
   Genes: (FRACYDRAFT_267234) or (FRACYDRAFT_232112) or (FRACYDRAFT_159425) or (FRACYDRAFT_269632) or (FRACYDRAFT_238932) or (FRACYDRAFT_209088) or (FRACYDRAFT_191829) or (FRACYDRAFT_263042 and FRACYDRAFT_201686)

8. RXN-17857
   acetyl-CoA + an N-terminal-L-methionyl-L-tryptophyl-[protein] => an N-terminal Nα-acetyl-L-methionyl-L-tryptophyl-[protein] + CoA + H+  (cytosol)
   Genes: (FRACYDRAFT_269632) or (FRACYDRAFT_267234) or (FRACYDRAFT_209088) or (FRACYDRAFT_191829) or (FRACYDRAFT_263042 and FRACYDRAFT_201686)

9. RXN-17858
   acetyl-CoA + an N-terminal-L-methionyl-L-tyrosyl-[protein] => an N-terminal Nα-acetyl-L-methionyl-L-tyrosyl-[protein] + CoA + H+  (cytosol)
   Genes: (FRACYDRAFT_232112) or (FRACYDRAFT_269632) or (FRACYDRAFT_267234) or (FRACYDRAFT_238932) or (FRACYDRAFT_159425) or (FRACYDRAFT_209088) or (FRACYDRAFT_191829) or (FRACYDRAFT_263042 and FRACYDRAFT_201686)

10. methionine aminopeptidase (RXN-17873)
   an N-terminal-L-methionyl-L-alanyl-[protein] + H2O => an N-terminal L-alanyl-[protein] + L-methionine  (cytosol)
   Genes: (FRACYDRAFT_171181) or (FRACYDRAFT_277580) or (FRACYDRAFT_277718) or (FRACYDRAFT_182191 and FRACYDRAFT_224799) or (FRACYDRAFT_226762) or (FRACYDRAFT_224799) or (FRACYDRAFT_169179 and FRACYDRAFT_155332) or (FRACYDRAFT_264453) or (FRACYDRAFT_232888) or (FRACYDRAFT_182191)

11. RXN-17860
   acetyl-CoA + an N-terminal L-alanyl-[protein] => an N-terminal N-acetyl-L-alanyl-[protein] + CoA + H+  (cytosol)
   Genes: (FRACYDRAFT_263042 and FRACYDRAFT_267234 and FRACYDRAFT_201686) or (FRACYDRAFT_263042 and FRACYDRAFT_201686) or (FRACYDRAFT_267234)

12. methionine aminopeptidase (RXN-17874)
   an N-terminal-L-methionyl-L-cysteinyl-[protein] + H2O => an N-terminal L-cysteinyl-[protein] + L-methionine  (cytosol)
   Genes: (FRACYDRAFT_171181) or (FRACYDRAFT_277580) or (FRACYDRAFT_277718) or (FRACYDRAFT_182191 and FRACYDRAFT_224799) or (FRACYDRAFT_226762) or (FRACYDRAFT_224799) or (FRACYDRAFT_169179 and FRACYDRAFT_155332) or (FRACYDRAFT_264453) or (FRACYDRAFT_232888) or (FRACYDRAFT_182191)

13. RXN-17861
   acetyl-CoA + an N-terminal L-cysteinyl-[protein] => an N-terminal Nα-acetyl-L-cysteinyl-[protein] + CoA + H+  (cytosol)
   Genes: (FRACYDRAFT_263042 and FRACYDRAFT_201686) or (FRACYDRAFT_267234) or (FRACYDRAFT_263042 and FRACYDRAFT_267234 and FRACYDRAFT_201686)

14. methionine aminopeptidase (RXN-17875)
   an N-terminal-L-methionyl-glycyl-[protein] + H2O => an N-terminal glycyl-[protein] + L-methionine  (cytosol)
   Genes: (FRACYDRAFT_171181) or (FRACYDRAFT_277580) or (FRACYDRAFT_277718) or (FRACYDRAFT_182191 and FRACYDRAFT_224799) or (FRACYDRAFT_226762) or (FRACYDRAFT_224799) or (FRACYDRAFT_169179 and FRACYDRAFT_155332) or (FRACYDRAFT_264453) or (FRACYDRAFT_232888) or (FRACYDRAFT_182191)

15. RXN-17862
   acetyl-CoA + an N-terminal glycyl-[protein] => an N-terminal Nα-acetyl-glycyl-[protein] + CoA + H+  (cytosol)
   Genes: (FRACYDRAFT_263042 and FRACYDRAFT_201686) or (FRACYDRAFT_267234) or (FRACYDRAFT_263042 and FRACYDRAFT_267234 and FRACYDRAFT_201686)

16. methionine aminopeptidase (RXN-17876)
   an N-terminal-L-methionyl-L-seryl-[protein] + H2O => an N-terminal L-seryl-[protein] + L-methionine  (cytosol)
   Genes: (FRACYDRAFT_171181) or (FRACYDRAFT_277580) or (FRACYDRAFT_277718) or (FRACYDRAFT_182191 and FRACYDRAFT_224799) or (FRACYDRAFT_226762) or (FRACYDRAFT_224799) or (FRACYDRAFT_169179 and FRACYDRAFT_155332) or (FRACYDRAFT_264453) or (FRACYDRAFT_232888) or (FRACYDRAFT_182191)

17. RXN-17863
   acetyl-CoA + an N-terminal L-seryl-[protein] => an N-terminal Nα-acetyl-L-seryl-[protein] + CoA + H+  (cytosol)
   Genes: (FRACYDRAFT_263042 and FRACYDRAFT_201686) or (FRACYDRAFT_267234) or (FRACYDRAFT_263042 and FRACYDRAFT_267234 and FRACYDRAFT_201686)

18. methionine aminopeptidase (RXN-17877)
   an N-terminal-L-methionyl-L-threonyl-[protein] + H2O => an N-terminal L-threonyl-[protein] + L-methionine  (cytosol)
   Genes: (FRACYDRAFT_171181) or (FRACYDRAFT_277580) or (FRACYDRAFT_277718) or (FRACYDRAFT_182191 and FRACYDRAFT_224799) or (FRACYDRAFT_226762) or (FRACYDRAFT_224799) or (FRACYDRAFT_169179 and FRACYDRAFT_155332) or (FRACYDRAFT_264453) or (FRACYDRAFT_232888) or (FRACYDRAFT_182191)

19. RXN-17864
   acetyl-CoA + an N-terminal L-threonyl-[protein] => an N-terminal Nα-acetyl-L-threonyl-[protein] + CoA + H+  (cytosol)
   Genes: (FRACYDRAFT_263042 and FRACYDRAFT_201686) or (FRACYDRAFT_267234) or (FRACYDRAFT_263042 and FRACYDRAFT_267234 and FRACYDRAFT_201686)

20. methionine aminopeptidase (RXN-17878)
   an N-terminal-L-methionyl-L-valyl-[protein] + H2O => an N-terminal L-valyl-[protein] + L-methionine  (cytosol)
   Genes: (FRACYDRAFT_226762) or (FRACYDRAFT_171181) or (FRACYDRAFT_277718) or (FRACYDRAFT_232888) or (FRACYDRAFT_224799) or (FRACYDRAFT_169179 and FRACYDRAFT_155332) or (FRACYDRAFT_182191) or (FRACYDRAFT_277580) or (FRACYDRAFT_264453) or (FRACYDRAFT_182191 and FRACYDRAFT_224799)

21. RXN-17859
   acetyl-CoA + an N-terminal L-valyl-[protein] => an N-terminal Nα-acetyl-L-valyl-[protein] + CoA + H+  (cytosol)
   Genes: (FRACYDRAFT_263042 and FRACYDRAFT_201686) or (FRACYDRAFT_267234) or (FRACYDRAFT_263042 and FRACYDRAFT_267234 and FRACYDRAFT_201686)

Genes: FRACYDRAFT_191829, FRACYDRAFT_238932, FRACYDRAFT_267234, FRACYDRAFT_269632, FRACYDRAFT_232112, FRACYDRAFT_159425, FRACYDRAFT_209088, FRACYDRAFT_263042, FRACYDRAFT_201686, FRACYDRAFT_171181, FRACYDRAFT_277580, FRACYDRAFT_277718, FRACYDRAFT_182191, FRACYDRAFT_224799, FRACYDRAFT_226762, FRACYDRAFT_169179, FRACYDRAFT_155332, FRACYDRAFT_264453, FRACYDRAFT_232888